MapMan bin: Cell cycle organisation > mitosis and meiosis > chromatin condensation > condensin I complex > component CAP-G
Species: Davidia involucrata
Database: MapMan bin assignment (PLAZA 5.0)
Identifier: 13.3.1.2.2
Parent bin: Cell cycle organisation > mitosis and meiosis > chromatin condensation > condensin I complex

Genes assigned to this bin (2):
- Dinv19044
- Dinv28185
